Pathway: Glycolysis / Gluconeogenesis - Methylorubrum zatmanii
KEGG pathway mza00010
Organism: Methylorubrum zatmanii (Prokaryotes > Bacteria > Alphaproteobacteria > Methylorubrum)
The steps and any description are KEGG's general ones. This genome's genes are matched to them by orthology.
Class: Metabolism > Carbohydrate metabolism

## Gluconeogenesis, oxaloacetate => fructose-6P (module M00003, complete in this genome)
1) Oxaloacetate => Phosphoenolpyruvate. ATP + Oxaloacetate <=> ADP + Phosphoenolpyruvate + CO2 (R00341, EC 4.1.1.49). Catalysed by phosphoenolpyruvate carboxykinase (ATP): B2G69_15855.
2) Phosphoenolpyruvate <=> 2-Phospho-D-glycerate. 2-Phospho-D-glycerate <=> Phosphoenolpyruvate + H2O (R00658, EC 4.2.1.11). Catalysed by enolase 1/2/3: B2G69_21480.
3) 2-Phospho-D-glycerate <=> 3-Phospho-D-glycerate (R01518, EC 5.4.2.11). Catalysed by 2,3-bisphosphoglycerate-dependent phosphoglycerate mutase: B2G69_07925, B2G69_14065, B2G69_19965.
4) 3-Phospho-D-glycerate <=> 3-Phospho-D-glyceroyl phosphate. ATP + 3-Phospho-D-glycerate <=> ADP + 3-Phospho-D-glyceroyl phosphate (R01512, EC 2.7.2.3). Catalysed by phosphoglycerate kinase: B2G69_19455.
5) 3-Phospho-D-glyceroyl phosphate <=> D-Glyceraldehyde 3-phosphate. D-Glyceraldehyde 3-phosphate + Orthophosphate + NAD+ <=> 3-Phospho-D-glyceroyl phosphate + NADH + H+ (R01061, EC 1.2.1.12). Catalysed by glyceraldehyde 3-phosphate dehydrogenase (phosphorylating): B2G69_19445.
6) D-Glyceraldehyde 3-phosphate <=> Glycerone phosphate (R01015, EC 5.3.1.1). Catalysed by triosephosphate isomerase (TIM): B2G69_05300.
7) Glycerone phosphate + D-Glyceraldehyde 3-phosphate <=> D-Fructose 1,6-bisphosphate. D-Fructose 1,6-bisphosphate <=> Glycerone phosphate + D-Glyceraldehyde 3-phosphate (R01068, EC 4.1.2.13). Catalysed by fructose-bisphosphate aldolase, class II: B2G69_19460.
8) D-Fructose 1,6-bisphosphate => D-Fructose 6-phosphate. D-Fructose 1,6-bisphosphate + H2O <=> D-Fructose 6-phosphate + Orthophosphate (R00762, EC 3.1.3.11). Catalysed by fructose-1,6-bisphosphatase I: B2G69_11875; fructose-1,6-bisphosphatase II / sedoheptulose-1,7-bisphosphatase: B2G69_17295.

## Pyruvate oxidation, pyruvate => acetyl-CoA (module M00307, complete in this genome)
1) Pyruvate + Thiamin diphosphate => 2-(alpha-Hydroxyethyl)thiamine diphosphate. Pyruvate + Thiamin diphosphate <=> 2-(alpha-Hydroxyethyl)thiamine diphosphate + CO2 (R00014, EC 1.2.4.1). Catalysed by pyruvate dehydrogenase E1 component subunit alpha: B2G69_21490; pyruvate dehydrogenase E1 component subunit beta: B2G69_21495.
2) 2-(alpha-Hydroxyethyl)thiamine diphosphate + Enzyme N6-(lipoyl)lysine <=> [Dihydrolipoyllysine-residue acetyltransferase] S-acetyldihydrolipoyllysine + Thiamin diphosphate (R03270, EC 1.2.4.1). Catalysed by pyruvate dehydrogenase E1 component subunit alpha: B2G69_21490; pyruvate dehydrogenase E1 component subunit beta: B2G69_21495.
3) [Dihydrolipoyllysine-residue acetyltransferase] S-acetyldihydrolipoyllysine <=> Acetyl-CoA + Enzyme N6-(dihydrolipoyl)lysine. Acetyl-CoA + Enzyme N6-(dihydrolipoyl)lysine <=> CoA + [Dihydrolipoyllysine-residue acetyltransferase] S-acetyldihydrolipoyllysine (R02569, EC 2.3.1.12). Catalysed by pyruvate dehydrogenase E2 component (dihydrolipoyllysine-residue acetyltransferase): B2G69_21505.
* Alternative to steps 1-3: Pyruvate => Acetyl-CoA. Pyruvate + CoA + NAD+ <=> Acetyl-CoA + CO2 + NADH + H+ (R00209, EC 1.2.1.104). Catalysed by pyruvate dehydrogenase E1 component subunit alpha: B2G69_21490; pyruvate dehydrogenase E1 component subunit beta: B2G69_21495; dihydrolipoyl dehydrogenase: B2G69_02315, B2G69_15900, B2G69_21510; pyruvate dehydrogenase E2 component (dihydrolipoyllysine-residue acetyltransferase): B2G69_21505.
4) Enzyme N6-(dihydrolipoyl)lysine <=> Enzyme N6-(lipoyl)lysine. Enzyme N6-(dihydrolipoyl)lysine + NAD+ <=> Enzyme N6-(lipoyl)lysine + NADH + H+ (R07618, EC 1.8.1.4). Catalysed by dihydrolipoyl dehydrogenase: B2G69_02315, B2G69_15900, B2G69_21510.

## Glycolysis (Embden-Meyerhof pathway), glucose => pyruvate (module M00001, partly present)
1) alpha-D-Glucose => alpha-D-Glucose 6-phosphate. ATP + alpha-D-Glucose <=> ADP + alpha-D-Glucose 6-phosphate (R01786, EC 2.7.1.2). Catalysed by glucokinase: B2G69_03970.
2) alpha-D-Glucose 6-phosphate <=> D-Fructose 6-phosphate (R13199, EC 5.3.1.9). Catalysed by transaldolase / glucose-6-phosphate isomerase: B2G69_04490.
3) D-Fructose 6-phosphate => D-Fructose 1,6-bisphosphate. Reaction R00756 or R05805. No gene is listed for this step.
4) D-Fructose 1,6-bisphosphate <=> Glycerone phosphate + D-Glyceraldehyde 3-phosphate. Reaction R01068 (B2G69_19460), as in step 7 of module M00003.
5) Glycerone phosphate <=> D-Glyceraldehyde 3-phosphate. Reaction R01015 (B2G69_05300), as in step 6 of module M00003.
6) D-Glyceraldehyde 3-phosphate <=> 3-Phospho-D-glyceroyl phosphate. Reaction R01061 (B2G69_19445), as in step 5 of module M00003.
7) 3-Phospho-D-glyceroyl phosphate <=> 3-Phospho-D-glycerate. Reaction R01512 (B2G69_19455), as in step 4 of module M00003.
8) 3-Phospho-D-glycerate <=> 2-Phospho-D-glycerate. Reaction R01518 (B2G69_07925, B2G69_14065, B2G69_19965), as in step 3 of module M00003.
9) 2-Phospho-D-glycerate <=> Phosphoenolpyruvate. Reaction R00658 (B2G69_21480), as in step 2 of module M00003.
10) Phosphoenolpyruvate => Pyruvate. ATP + Pyruvate <=> ADP + Phosphoenolpyruvate (R00200, EC 2.7.1.40). Catalysed by pyruvate kinase: B2G69_21260.

## Further reactions
* alpha-D-Glucose <=> beta-D-Glucose (R01602, EC 5.1.3.3). Catalysed by aldose 1-epimerase: B2G69_21930.
* beta-D-Glucose => beta-D-Glucose 6-phosphate. ATP + beta-D-Glucose <=> ADP + beta-D-Glucose 6-phosphate (R01600, EC 2.7.1.2). Catalysed by glucokinase: B2G69_03970.
* alpha-D-Glucose 6-phosphate <=> beta-D-Glucose 6-phosphate (R02739, EC 5.3.1.9). Catalysed by transaldolase / glucose-6-phosphate isomerase: B2G69_04490.
* alpha-D-Glucose 6-phosphate <=> beta-D-Fructose 6-phosphate (R02740, EC 5.3.1.9). Catalysed by transaldolase / glucose-6-phosphate isomerase: B2G69_04490.
* Pyruvate <=> Phosphoenolpyruvate. ATP + Pyruvate + Orthophosphate <=> AMP + Phosphoenolpyruvate + Diphosphate (R00206, EC 2.7.9.1). Catalysed by pyruvate, orthophosphate dikinase: B2G69_22020.
* Acetate => Acetyl-CoA. ATP + Acetate + CoA <=> AMP + Diphosphate + Acetyl-CoA (R00235, EC 6.2.1.1). Catalysed by acetyl-CoA synthetase: B2G69_04150, B2G69_20250.
* Acetaldehyde <=> Acetate. Acetaldehyde + NAD+ + H2O <=> Acetate + NADH + H+ (R00710, EC 1.2.1.3). Catalysed by alcohol / (R,R)-butanediol / aldehyde dehydrogenase: B2G69_25530.
* Acetaldehyde <=> Acetate. Acetaldehyde + NADP+ + H2O <=> Acetate + NADPH + H+ (R00711, EC 1.2.1.-). Catalysed by aldehyde dehydrogenase: B2G69_24675.
* Ethanol <=> Acetaldehyde. Ethanol + NAD+ <=> Acetaldehyde + NADH + H+ (R00754, EC 1.1.1.1). Catalysed by alcohol / (R,R)-butanediol / aldehyde dehydrogenase: B2G69_25530.
* D-Glucose 1-phosphate <=> alpha-D-Glucose 6-phosphate (R00959, EC 5.4.2.2). Catalysed by phosphomannomutase / phosphoglucomutase: B2G69_02535.
* Ethanol <=> Acetaldehyde. Ethanol + 2 Ferricytochrome c <=> 2 Ferrocytochrome c + Acetaldehyde + 2 H+ (R05198, EC 1.1.2.8). Catalysed by alcohol dehydrogenase (cytochrome c): B2G69_14165.
* Ethanol <=> Acetaldehyde. Ethanol + 2 Ferricytochrome cL <=> Acetaldehyde + 2 Ferrocytochrome cL + 2 H+ (R09127, EC 1.1.2.7). Catalysed by methanol dehydrogenase (cytochrome c) subunit 1: B2G69_02660; methanol dehydrogenase (cytochrome c) subunit 2: B2G69_02645.

## Modules complete in this genome
* Glycolysis, core module involving three-carbon compounds (M00002)
* Gluconeogenesis, oxaloacetate => fructose-6P (M00003)
* Pyruvate oxidation, pyruvate => acetyl-CoA (M00307)
